MapMan bin: RNA biosynthesis > RNA polymerase II-dependent transcription > transcription co-activation > SAGA complex > component CHR5
Species: Brassica napus
Database: MapMan bin assignment (PLAZA 5.0)
Identifier: 15.3.4.3.4
Parent bin: RNA biosynthesis > RNA polymerase II-dependent transcription > transcription co-activation > SAGA complex

Genes assigned to this bin (2):
- C09p12330
- A09p10390
